# Exopolysaccharide biosynthesis - Paenibacillus taichungensis
KEGG pathway ptac00543
Organism: Paenibacillus taichungensis (Prokaryotes > Bacteria > Bacilli > Paenibacillus)
Genes are placed on KEGG's reference pathway by orthology. The organism may not use every step.
Only part of this genome's gene assignments is listed here.
Class: Metabolism > Glycan biosynthesis and metabolism

Extracellular polysaccharides or exopolysaccharides (EPS) are diverse macromolecules synthesized by microorganisms and secreted into the surrounding environment. Major parts of biofilms for bacterial communities are formed by exopolysaccharides, such as colonic acid, alginate, Psl polysaccharide, poly-N-acetyl-glucosamine and vibrio polysaccharide. Other examples of EPSs include amylovoran and stewartan in plant-pathogenic bacteria, as well as industrially used xanthan.

Genes
* cysE (ACJYJG_27865): serine O-acetyltransferase [K00640; EC 2.3.1.30]
